Pyridoxal 5'-phosphate salvage in Viridothelium virens

Class: Cofactor metabolism. Proteins placed by automatic annotation (unreviewed entries).

Other members. Genes: EV356DRAFT_438379 (A0A6A6HQL6)
